Pathway: Ubiquinone and other terpenoid-quinone biosynthesis - Leucobacter triazinivorans
KEGG pathway ltr00130
Organism: Leucobacter triazinivorans (Prokaryotes > Bacteria > Actinomycetota > Leucobacter)
Projected from a reference pathway through KEGG orthologs, so not all of it need apply to this organism.
Class: Metabolism > Metabolism of cofactors and vitamins

Ubiquinone (UQ), also called coenzyme Q, and plastoquinone (PQ) are electron carriers in oxidative phosphorylation and photosynthesis, respectively. The quinoid nucleus of ubiquinone is derived from the shikimate pathway; 4-hydroxybenzoate is directly formed from chorismate in bacteria, while it can be formed from either chorismate or tyrosine in yeast. The following biosynthesis of terpenoid moiety involves reactions of prenylation, decarboxylation, and three hydroxylations alternating with three methylations. The order of these reactions are somewhat different between bacteria and yeast. Phylloquinone (vitamin K1), menaquinone (vitamin K2), and tocopherol (vitamin E) are fat-soluble vitamins. Phylloquinone is a compound present in all photosynthetic plants serving as a cofactor for photosystem I-mediated electron transport. Menaquinone is an obligatory component of the electron-transfer pathway in bacteria.

Menaquinone biosynthesis, chorismate (+ polyprenyl-PP) => menaquinol (module M00116, partly present)
1) Chorismate <=> Isochorismate. Reaction R01717. No gene is listed for this step.
2) Isochorismate => 2-Succinyl-5-enolpyruvyl-6-hydroxy-3-cyclohexene-1-carboxylate. Isochorismate + 2-Oxoglutarate <=> 2-Succinyl-5-enolpyruvyl-6-hydroxy-3-cyclohexene-1-carboxylate + CO2 (R08165, EC 2.2.1.9). Catalysed by 2-succinyl-5-enolpyruvyl-6-hydroxy-3-cyclohexene-1-carboxylate synthase: menD (EVS81_10395).
3) 2-Succinyl-5-enolpyruvyl-6-hydroxy-3-cyclohexene-1-carboxylate => (1R,6R)-6-Hydroxy-2-succinylcyclohexa-2,4-diene-1-carboxylate. Reaction R08166. No gene is listed for this step.
4) (1R,6R)-6-Hydroxy-2-succinylcyclohexa-2,4-diene-1-carboxylate => 2-Succinylbenzoate. 2-Succinylbenzoate + H2O <=> (1R,6R)-6-Hydroxy-2-succinylcyclohexa-2,4-diene-1-carboxylate (R04031, EC 4.2.1.113). Catalysed by o-succinylbenzoate synthase: EVS81_10920.
5) 2-Succinylbenzoate => 2-Succinylbenzoyl-CoA. ATP + 2-Succinylbenzoate + CoA <=> AMP + Diphosphate + 2-Succinylbenzoyl-CoA (R04030, EC 6.2.1.26). Catalysed by o-succinylbenzoate---CoA ligase: EVS81_10935.
6) 2-Succinylbenzoyl-CoA <=> 1,4-Dihydroxy-2-naphthoyl-CoA. 2-Succinylbenzoyl-CoA <=> 1,4-Dihydroxy-2-naphthoyl-CoA + H2O (R07263, EC 4.1.3.36). Catalysed by naphthoate synthase: EVS81_10930.
7) 1,4-Dihydroxy-2-naphthoyl-CoA => 1,4-Dihydroxy-2-naphthoate. Reaction R07262. No gene is listed for this step.
8) 1,4-Dihydroxy-2-naphthoate + all-trans-Polyprenyl diphosphate => Demethylmenaquinol. all-trans-Polyprenyl diphosphate + 1,4-Dihydroxy-2-naphthoate <=> Demethylmenaquinol + Diphosphate + CO2 (R10757, EC 2.5.1.74). Catalysed by 1,4-dihydroxy-2-naphthoate polyprenyltransferase: EVS81_10940.
9) Demethylmenaquinol => Menaquinol. Demethylmenaquinol + S-Adenosyl-L-methionine <=> Menaquinol + S-Adenosyl-L-homocysteine (R09736, EC 2.1.1.163). Catalysed by demethylmenaquinone methyltransferase / 2-methoxy-6-polyprenyl-1,4-benzoquinol methylase: ubiE (EVS81_10410).

Further reactions
2-Methoxy-6-all-trans-polyprenyl-1,4-benzoquinol => 5-Methoxy-2-methyl-3-(all-trans-polyprenyl)benzene-1,4-diol. S-Adenosyl-L-methionine + 2-Methoxy-6-all-trans-polyprenyl-1,4-benzoquinol <=> S-Adenosyl-L-homocysteine + 5-Methoxy-2-methyl-3-(all-trans-polyprenyl)benzene-1,4-diol (R09737, EC 2.1.1.201). Catalysed by demethylmenaquinone methyltransferase / 2-methoxy-6-polyprenyl-1,4-benzoquinol methylase: ubiE.
6-Amino-6-deoxyfutalosine => Futalosine. 6-Amino-6-deoxyfutalosine + H2O <=> Futalosine + Ammonia (R10695, EC 3.5.4.40). Catalysed by aminodeoxyfutalosine deaminase: EVS81_02165.
Phylloquinone => Phylloquinol. Phylloquinone + NADH + H+ <=> Phylloquinol + NAD+ (R03816, EC 1.6.5.2). Catalysed by NAD(P)H dehydrogenase (quinone): EVS81_05320; NAD(P)H dehydrogenase (quinone): EVS81_09540.
Menaquinone => Menaquinol. Menaquinone + H+ + NADH <=> Menaquinol + NAD+ (R02964, EC 1.6.5.2). Catalysed by NAD(P)H dehydrogenase (quinone): EVS81_05320; NAD(P)H dehydrogenase (quinone): EVS81_09540.
2-Polyprenyl-6-methoxy-1,4-benzoquinone + S-Adenosyl-L-methionine <=> 2-Polyprenyl-3-methyl-6-methoxy-1,4-benzoquinone + S-Adenosyl-L-homocysteine (R08774). Catalysed by demethylmenaquinone methyltransferase / 2-methoxy-6-polyprenyl-1,4-benzoquinol methylase: ubiE.
